# Taurine and hypotaurine metabolism - Azoarcus olearius BH72
KEGG pathway azo00430
Organism: Azoarcus olearius BH72 (Prokaryotes > Bacteria > Betaproteobacteria > Azoarcus)
Derived from the reference map by orthology, which does not show that the pathway is active here.
Class: Metabolism > Metabolism of other amino acids

## Phosphate acetyltransferase-acetate kinase pathway, acetyl-CoA => acetate (module M00579, complete in this genome)
(1) Acetyl-CoA <=> Acetyl phosphate. Acetyl-CoA + Orthophosphate <=> CoA + Acetyl phosphate (R00230, EC 2.3.1.8). Catalysed by phosphate acetyltransferase: pta (azo3638).
(2) Acetyl phosphate <=> Acetate. ATP + Acetate <=> ADP + Acetyl phosphate (R00315, EC 2.7.2.1). Catalysed by acetate kinase: ackA (azo3639).

## Further reactions
  Taurine => 5-L-Glutamyl-taurine. (5-L-Glutamyl)-peptide + Taurine <=> Peptide + 5-L-Glutamyl-taurine (R01687, EC 2.3.2.2). Catalysed by gamma-glutamyltranspeptidase / glutathione hydrolase: ggt (azo1475).

## Modules complete in this genome
  Phosphate acetyltransferase-acetate kinase pathway, acetyl-CoA => acetate (M00579)
